N(7)-methylguanine-tRNA biosynthesis in Lacticaseibacillus pantheris DSM 15945 = JCM 12539 = NBRC 106106

Class: tRNA modification. Proteins placed by automatic annotation (unreviewed entries).

Member: tRNA (guanine(46)-N(7))-methyltransferase (EC 2.1.1.33). Genes: trmB (FC50_GL001773, A0A0R1TWI0)
  guanosine(46) in tRNA + S-adenosyl-L-methionine = N(7)-methylguanosine(46) in tRNA + S-adenosyl-L-homocysteine [RHEA:42708]
